3-deoxy-D-manno-octulosonate biosynthesis in Shewanella aestuarii

Class: Carbohydrate biosynthesis. Proteins placed by automatic annotation (unreviewed entries).

Sub-pathway: 3-deoxy-D-manno-octulosonate from D-ribulose 5-phosphate
Step 2 of 3: 3-deoxy-8-phosphooctulonate synthase (EC 2.5.1.55). Genes: kdsA (HBH39_03745, A0A6G9QGQ2)
  D-arabinose 5-phosphate + phosphoenolpyruvate + H2O = 3-deoxy-alpha-D-manno-2-octulosonate-8-phosphate + phosphate [RHEA:14053]
